LPS lipid A biosynthesis in Sphingobacterium allocomposti

Class: Bacterial outer membrane biogenesis. Proteins placed by automatic annotation (unreviewed entries).

Member: UDP-3-O-(3-hydroxymyristoyl)glucosamine N-acyltransferase (EC 2.3.1.191). Genes: lpxD (BC792_12628, A0A5S5D1Z1)
  a UDP-3-O-[(3R)-3-hydroxyacyl]-alpha-D-glucosamine + a (3R)-hydroxyacyl-[ACP] = a UDP-2-N,3-O-bis[(3R)-3-hydroxyacyl]-alpha-D-glucosamine + holo-[ACP] + H(+) [RHEA:53836]
